Organism: Populus trichocarpa
Source: MapMan bin assignment (PLAZA 5.0)

Genes assigned to this bin (4):
- LOC7472520 (type I inositol polyphosphate 5-phosphatase 12)
- LOC7460656 (type II inositol polyphosphate 5-phosphatase 15)
- LOC7459923 (type I inositol polyphosphate 5-phosphatase 13)
- LOC7464585 (type II inositol polyphosphate 5-phosphatase 15)

MapMan bin: Multi-process regulation > phosphatidylinositol and inositol phosphate system > degradation > 5-phosphatase activities > type-II inositol-polyphosphate 5-phosphatase
Identifier: 27.5.2.4.2
Parent bin: Multi-process regulation > phosphatidylinositol and inositol phosphate system > degradation > 5-phosphatase activities
